Fatty Acid Degradation in Mycobacterium heidelbergense DSM 44471
Subsystem of EMBL GEMs Mycobacterium heidelbergense DSM 44471, a genome-scale metabolic model of Mycobacterium heidelbergense DSM 44471. It holds 3 reactions and 9 genes.
The model file names no subsystems; reactions are grouped by the subsystem or pathway that their identifiers have in BiGG, VMH, KEGG or MetaCyc, so a group may be only a fragment of its pathway.

1. Acyl-CoA dehydrogenase (butanoyl-CoA) (ACOAD1), EC 1.3.99.2
   Crotonoyl-CoA + H+ + NADH -> Butanoyl-CoA + NAD+  (cytosol)
   Genes: WP_083071989.1 or WP_083073209.1 or WP_083076555.1

2. Acyl-CoA dehydrogenase (hexanoyl-CoA) (ACOAD2), EC 1.3.1.44
   H+ + Trans-Hex-2-enoyl-CoA + NADH -> Hexanoyl-CoA (n-C6:0CoA) + NAD+  (cytosol)
   Genes: WP_083073209.1 or WP_083076555.1

3. Fatty acid  CoA ligase  tetradecanoate (FACOAL140)
   ATP + CoA + Tetradecanoate (n-C14:0) -> AMP + Diphosphate + Tetradecanoyl-CoA (n-C14:0CoA)  (cytosol)
   Genes: WP_083072051.1 or WP_083073381.1 or WP_083073382.1 or WP_083073787.1 or WP_083075236.1 or WP_083075585.1